Regulon: LOC_Os04g32790 targets (part 1 of 2)
Species: Oryza sativa Japonica Group
Database: PlantRegMap
Family: ERF
Method: promoter motif matches that lie in conserved elements or pass the FunTFBS conservation filter

Targets with a functional binding site (FunTFBS) (1215):
LOC_Os09g37510, LOC_Os02g46130, LOC_Os01g54240, LOC_Os04g54440, LOC_Os02g57980, LOC_Os06g01830, LOC_Os09g36420, LOC_Os07g10300, LOC_Os04g52570, LOC_Os03g57980, LOC_Os12g15560, LOC_Os05g09580, LOC_Os12g24240, LOC_Os06g07960, LOC_Os05g06250, LOC_Os02g58630, LOC_Os01g56730, LOC_Os03g48380, LOC_Os03g33570, LOC_Os10g17180, LOC_Os08g42920, LOC_Os01g09665, LOC_Os11g40480, LOC_Os02g34960, LOC_Os07g38370,
LOC_Os11g17520, LOC_Os11g38680, LOC_Os04g49739, LOC_Os06g29310, LOC_Os10g01540, LOC_Os07g48300, LOC_Os12g38310, LOC_Os05g45500, LOC_Os04g33710, LOC_Os12g13980, LOC_Os02g19540, LOC_Os01g61540, LOC_Os05g05810, LOC_Os05g39260, LOC_Os08g33880, LOC_Os11g43720, LOC_Os06g04980, LOC_Os11g43620, LOC_Os08g41910, LOC_Os08g22354, LOC_Os01g50120, LOC_Os01g59030, LOC_Os01g74610, LOC_Os04g40740, LOC_Os12g08720,
LOC_Os09g14950, LOC_Os08g27090, LOC_Os12g33240, LOC_Os01g38970, LOC_Os11g17480, LOC_Os02g20880, LOC_Os01g59090, LOC_Os02g56960, LOC_Os05g01860, LOC_Os03g57620, LOC_Os05g41590, LOC_Os05g28320, LOC_Os10g36490, LOC_Os04g38730, LOC_Os03g01910, LOC_Os02g10370, LOC_Os04g42880, LOC_Os11g41610, LOC_Os03g48890, LOC_Os02g03820, LOC_Os12g12350, LOC_Os02g53880, LOC_Os10g40060, LOC_Os10g41810, LOC_Os06g12660,
LOC_Os07g41320, LOC_Os02g16600, LOC_Os06g02160, LOC_Os05g15370, LOC_Os12g34796, LOC_Os05g35580, LOC_Os12g24270, LOC_Os04g45750, LOC_Os08g40100, LOC_Os01g18730, LOC_Os07g43440, LOC_Os05g34070, LOC_Os07g36320, LOC_Os05g51754, LOC_Os07g48330, LOC_Os01g39136, LOC_Os02g51840, LOC_Os05g27960, LOC_Os06g30400, LOC_Os03g63690, LOC_Os01g10480, LOC_Os09g39950, LOC_Os12g42060, LOC_Os06g07270, LOC_Os10g27060,
LOC_Os12g07730, LOC_Os03g27260, LOC_Os01g72850, LOC_Os12g13460, LOC_Os07g11830, LOC_Os01g10790, LOC_Os06g13680, LOC_Os07g22024, LOC_Os07g33410, LOC_Os03g24880, LOC_Os06g02110, LOC_Os05g37050, LOC_Os04g52164, LOC_Os02g24134, LOC_Os01g12890, LOC_Os04g06400, LOC_Os09g36530, LOC_Os01g51720, LOC_Os03g01790, LOC_Os04g11660, LOC_Os07g17490, LOC_Os08g23030, LOC_Os10g29640, LOC_Os05g41800, LOC_Os02g21580,
LOC_Os05g49140, LOC_Os12g23990, LOC_Os06g09810, LOC_Os03g37460, LOC_Os11g34750, LOC_Os03g14070, LOC_Os07g17390, LOC_Os02g57330, LOC_Os03g45800, LOC_Os04g10230, LOC_Os02g13530, LOC_Os02g20870, LOC_Os01g10230, LOC_Os07g15600, LOC_Os10g02350, LOC_Os02g57170, LOC_Os02g33860, LOC_Os02g39170, LOC_Os12g27280, LOC_Os02g01720, LOC_Os06g03790, LOC_Os02g08380, LOC_Os03g38260, LOC_Os12g35710, LOC_Os12g30940,
LOC_Os01g68710, LOC_Os03g40800, LOC_Os09g01720, LOC_Os12g32930, LOC_Os05g49230, LOC_Os01g74330, LOC_Os10g39044, LOC_Os03g17670, LOC_Os02g25950, LOC_Os10g24880, LOC_Os05g38780, LOC_Os12g38880, LOC_Os01g60480, LOC_Os11g14610, LOC_Os03g43960, LOC_Os02g46090, LOC_Os05g38210, LOC_Os10g27190, LOC_Os11g30690, LOC_Os07g23460, LOC_Os02g51830, LOC_Os08g06050, LOC_Os12g35580, LOC_Os01g14940, LOC_Os01g54250,
LOC_Os04g45650, LOC_Os07g33954, LOC_Os08g19110, LOC_Os01g53840, LOC_Os03g07800, LOC_Os05g19390, LOC_Os08g06070, LOC_Os12g31490, LOC_Os09g29170, LOC_Os01g65140, LOC_Os09g15870, LOC_Os03g37030, LOC_Os05g47640, LOC_Os05g44330, LOC_Os03g44780, LOC_Os12g35270, LOC_Os03g61600, LOC_Os03g05160, LOC_Os06g44760, LOC_Os02g32630, LOC_Os09g04220, LOC_Os11g27710, LOC_Os11g06030, LOC_Os01g08020, LOC_Os11g37990,
LOC_Os01g26100, LOC_Os11g38150, LOC_Os12g32120, LOC_Os01g06460, LOC_Os09g22140, LOC_Os09g36982, LOC_Os02g04770, LOC_Os02g49080, LOC_Os05g33010, LOC_Os02g01110, LOC_Os01g12500, LOC_Os03g42040, LOC_Os12g01940, LOC_Os04g40730, LOC_Os10g13380, LOC_Os08g42380, LOC_Os10g32540, LOC_Os06g08890, LOC_Os04g35480, LOC_Os01g42210, LOC_Os08g41420, LOC_Os12g37160, LOC_Os01g60790, LOC_Os11g08940, LOC_Os06g05410,
LOC_Os12g27840, LOC_Os11g42840, LOC_Os08g03890, LOC_Os02g15710, LOC_Os01g53820, LOC_Os03g14100, LOC_Os05g05490, LOC_Os03g63580, LOC_Os02g48650, LOC_Os07g04240, LOC_Os06g11080, LOC_Os05g42110, LOC_Os09g09380, LOC_Os09g34310, LOC_Os08g19930, LOC_Os04g01650, LOC_Os07g45360, LOC_Os08g20420, LOC_Os05g27370, LOC_Os03g45970, LOC_Os03g20350, LOC_Os04g45280, LOC_Os10g20730, LOC_Os03g48850, LOC_Os02g34790,
LOC_Os05g48320, LOC_Os06g23740, LOC_Os04g36630, LOC_Os09g26760, LOC_Os01g20190, LOC_Os04g45940, LOC_Os04g51630, LOC_Os01g32964, LOC_Os11g39060, LOC_Os09g04480, LOC_Os02g35600, LOC_Os10g19850, LOC_Os01g09720, LOC_Os01g06570, LOC_Os05g41570, LOC_Os02g56980, LOC_Os03g50364, LOC_Os09g07040, LOC_Os01g70820, LOC_Os07g15190, LOC_Os11g02510, LOC_Os11g09418, LOC_Os03g52970, LOC_Os08g32780, LOC_Os01g54260,
LOC_Os02g14460, LOC_Os11g32390, LOC_Os04g35490, LOC_Os04g24950, LOC_Os10g23204, LOC_Os06g45370, LOC_Os06g09950, LOC_Os01g18680, LOC_Os09g07570, LOC_Os08g42390, LOC_Os04g08340, LOC_Os01g17065, LOC_Os06g02100, LOC_Os05g28930, LOC_Os08g43640, LOC_Os08g43200, LOC_Os07g12110, LOC_Os07g28290, LOC_Os11g06070, LOC_Os02g27740, LOC_Os08g38000, LOC_Os08g12960, LOC_Os11g05400, LOC_Os02g26780, LOC_Os10g38920,
LOC_Os03g19480, LOC_Os03g50860, LOC_Os08g06880, LOC_Os09g19940, LOC_Os07g40920, LOC_Os06g38764, LOC_Os05g31290, LOC_Os10g32920, LOC_Os08g19850, LOC_Os09g32130, LOC_Os06g04830, LOC_Os12g21870, LOC_Os01g16890, LOC_Os03g23020, LOC_Os01g15840, LOC_Os05g22630, LOC_Os04g04310, LOC_Os02g52770, LOC_Os01g62210, LOC_Os08g44310, LOC_Os08g13060, LOC_Os11g44290, LOC_Os03g06210, LOC_Os01g45350, LOC_Os10g02830,
LOC_Os11g04660, LOC_Os07g33570, LOC_Os01g55094, LOC_Os05g08460, LOC_Os10g29920, LOC_Os01g70830, LOC_Os03g54860, LOC_Os02g12330, LOC_Os07g42500, LOC_Os08g31200, LOC_Os04g47010, LOC_Os10g42439, LOC_Os06g42710, LOC_Os06g40600, LOC_Os11g32040, LOC_Os05g06014, LOC_Os10g33980, LOC_Os07g10610, LOC_Os03g54070, LOC_Os05g17050, ChrUn.fgenesh.gene.73, LOC_Os05g09460, LOC_Os05g02050, LOC_Os01g09760, LOC_Os12g35490,
LOC_Os08g41810, LOC_Os04g16670, LOC_Os01g59990, LOC_Os01g11414, LOC_Os08g32260, LOC_Os12g27060, LOC_Os09g38759, LOC_Os12g34360, LOC_Os05g43650, LOC_Os03g26080, LOC_Os10g34670, LOC_Os10g32580, LOC_Os01g14890, LOC_Os07g27110, LOC_Os08g08170, LOC_Os06g06130, LOC_Os11g05180, LOC_Os08g32350, LOC_Os09g26190, LOC_Os05g40730, LOC_Os06g49490, LOC_Os04g42990, LOC_Os02g51580, LOC_Os03g57130, LOC_Os03g01770,
LOC_Os03g32580, LOC_Os10g34820, LOC_Os01g70100, LOC_Os03g31790, LOC_Os08g34960, LOC_Os04g22360, LOC_Os07g01730, LOC_Os07g38630, LOC_Os12g04880, LOC_Os02g19280, LOC_Os11g35762, LOC_Os09g31458, LOC_Os01g64590, LOC_Os12g12360, LOC_Os12g09680, LOC_Os05g05220, LOC_Os05g44550, LOC_Os05g31390, LOC_Os10g12320, LOC_Os06g29660, LOC_Os03g10340, LOC_Os02g50360, LOC_Os05g33020, LOC_Os03g03470, LOC_Os03g06900,
LOC_Os04g23849, LOC_Os01g60000, LOC_Os01g45390, LOC_Os10g31740, LOC_Os01g06290, LOC_Os03g22460, LOC_Os03g18090, LOC_Os01g65730, LOC_Os03g05430, LOC_Os01g36860, LOC_Os04g35250, LOC_Os01g12610, LOC_Os06g39480, LOC_Os04g16230, LOC_Os02g48160, LOC_Os03g32090, LOC_Os09g07120, LOC_Os03g49240, LOC_Os09g28850, LOC_Os09g26670, LOC_Os08g24740, LOC_Os04g48140, LOC_Os05g01310, LOC_Os06g09930, LOC_Os08g02370,
LOC_Os09g32169, LOC_Os01g42510, LOC_Os05g14840, LOC_Os12g36000, LOC_Os07g46720, LOC_Os02g43830, LOC_Os02g04430, LOC_Os12g04530, LOC_Os02g15570, LOC_Os01g06454, LOC_Os12g07200, LOC_Os01g42490, LOC_Os03g06980, LOC_Os04g42530, LOC_Os06g31210, LOC_Os02g55770, LOC_Os09g12540, LOC_Os08g13110, LOC_Os05g48520, LOC_Os03g26760, LOC_Os12g38550, LOC_Os06g31220, LOC_Os09g28440, LOC_Os06g43790, LOC_Os07g43180,
LOC_Os10g34180, LOC_Os09g27190, LOC_Os04g42270, LOC_Os02g32460, LOC_Os04g50172, LOC_Os02g17480, LOC_Os08g37940, LOC_Os01g10290, LOC_Os06g01180, LOC_Os07g46420, LOC_Os06g12000, LOC_Os03g18840, LOC_Os06g07210, LOC_Os04g33720, LOC_Os05g29090, LOC_Os08g31080, LOC_Os06g30390, LOC_Os07g40820, LOC_Os01g12950, LOC_Os10g38040, LOC_Os06g01370, LOC_Os06g06660, LOC_Os11g02020, LOC_Os02g03250, LOC_Os12g41880,
LOC_Os09g38755, LOC_Os04g42870, LOC_Os03g30264, LOC_Os04g57140, LOC_Os01g06250, LOC_Os01g65320, LOC_Os01g43860, LOC_Os06g12950, LOC_Os01g18130, LOC_Os12g38450, LOC_Os12g01220, LOC_Os01g34620, LOC_Os08g02340, LOC_Os03g07840, LOC_Os12g32800, LOC_Os02g33980, LOC_Os03g08630, LOC_Os06g05140, LOC_Os06g07580, LOC_Os11g32369, LOC_Os04g42200, LOC_Os08g32990, LOC_Os11g38520, LOC_Os06g03676, LOC_Os02g57590,
LOC_Os02g27790, LOC_Os05g41710, LOC_Os06g41060, LOC_Os07g38290, LOC_Os11g41160, LOC_Os08g25430, LOC_Os04g50990, LOC_Os11g40140, LOC_Os01g10940, LOC_Os03g46500, LOC_Os02g46200, LOC_Os03g03110, LOC_Os05g20810, LOC_Os12g22870, LOC_Os03g25450, LOC_Os03g01222, LOC_Os05g38490, LOC_Os12g04860, LOC_Os09g27734, LOC_Os03g42720, LOC_Os05g34640, LOC_Os12g32820, LOC_Os12g38610, LOC_Os05g03070, LOC_Os01g72205,
LOC_Os04g25080, LOC_Os02g30800, LOC_Os12g09280, LOC_Os10g21479, LOC_Os11g04370, LOC_Os04g10210, LOC_Os05g37940, LOC_Os02g52900, LOC_Os02g31830, LOC_Os02g58500, LOC_Os05g41100, LOC_Os01g49770, LOC_Os09g32300, LOC_Os03g02310, LOC_Os07g42560, LOC_Os10g40490, LOC_Os11g06670, LOC_Os12g35510, LOC_Os06g22170, LOC_Os11g19180, LOC_Os08g37310, LOC_Os01g35840, LOC_Os07g08710, LOC_Os07g15650, ChrUn.fgenesh.gene.81,
LOC_Os07g01170, LOC_Os12g21880, LOC_Os02g04110, LOC_Os06g41990, LOC_Os07g32670, LOC_Os08g33920, LOC_Os08g03579, LOC_Os02g20729, LOC_Os12g35450, LOC_Os11g37010, LOC_Os12g37960, LOC_Os11g14170, LOC_Os12g03270, LOC_Os04g54630, LOC_Os01g10100, LOC_Os11g15610, LOC_Os01g53720, LOC_Os01g28290, LOC_Os06g25240, LOC_Os03g02400, LOC_Os03g44890, LOC_Os08g42910, LOC_Os04g51990, LOC_Os07g33520, LOC_Os05g41110,
LOC_Os06g07710, LOC_Os01g57910, LOC_Os06g08510, LOC_Os06g19700, LOC_Os02g04550, LOC_Os06g10440, LOC_Os03g54890, LOC_Os08g23710, LOC_Os04g28010, LOC_Os05g23398, LOC_Os02g01970, LOC_Os03g08810, LOC_Os10g36480, LOC_Os11g17290, LOC_Os08g41410, LOC_Os05g39750, LOC_Os06g14650, LOC_Os10g20900, LOC_Os10g20290, LOC_Os11g07620, LOC_Os12g41190, LOC_Os01g52390, LOC_Os02g09510, LOC_Os08g01630, LOC_Os01g15950,
LOC_Os02g54700, LOC_Os09g08590, LOC_Os07g14330, LOC_Os06g12530, LOC_Os08g28980, LOC_Os06g33210, LOC_Os09g36460, LOC_Os03g21940, LOC_Os06g50760, LOC_Os03g40550, LOC_Os02g52934, LOC_Os12g16650, LOC_Os02g39180, LOC_Os01g60660, LOC_Os03g17560, LOC_Os09g10250, LOC_Os10g26700, LOC_Os01g06910, LOC_Os12g22790, LOC_Os10g13870, LOC_Os04g01970, LOC_Os12g07980, LOC_Os10g26070, LOC_Os05g03510, LOC_Os12g32200,
LOC_Os07g39800, LOC_Os03g02980, LOC_Os05g22770, LOC_Os01g40820, LOC_Os11g34624, LOC_Os07g45260, LOC_Os01g05289, LOC_Os11g24210, LOC_Os08g06270, LOC_Os08g34370, LOC_Os11g47494, LOC_Os04g08530, LOC_Os03g55014, LOC_Os07g15990, LOC_Os03g44750, LOC_Os12g07010, LOC_Os05g38219, LOC_Os07g45290, LOC_Os05g47510, LOC_Os02g47140, LOC_Os11g31820, LOC_Os10g05800, LOC_Os03g26500, LOC_Os07g31850, LOC_Os02g26730,
LOC_Os04g58480, LOC_Os06g47100, LOC_Os08g01930, LOC_Os08g08160, LOC_Os08g09900, LOC_Os03g06160, LOC_Os10g34790, LOC_Os09g20210, LOC_Os02g33850, LOC_Os03g53280, LOC_Os02g58220, LOC_Os07g35680, LOC_Os09g33870, LOC_Os08g41430, LOC_Os08g01840, LOC_Os12g10180, LOC_Os01g18150, LOC_Os04g55130, LOC_Os12g15250, LOC_Os10g39900, LOC_Os01g52200, LOC_Os05g28720, LOC_Os12g09600, LOC_Os01g08550, LOC_Os07g19550,
LOC_Os06g12960, LOC_Os02g38340, LOC_Os03g11400, LOC_Os04g13680, LOC_Os03g55090, LOC_Os03g03390, LOC_Os06g24460, LOC_Os04g42120, LOC_Os01g09560, LOC_Os06g02770, LOC_Os03g05420, LOC_Os01g44190, LOC_Os10g32300, LOC_Os11g09970, LOC_Os02g34950, LOC_Os05g02110, LOC_Os06g08870, LOC_Os10g27180, LOC_Os07g41800, LOC_Os03g24890, LOC_Os12g38520, LOC_Os03g04390, LOC_Os01g12650, LOC_Os08g30830, LOC_Os11g32990,
LOC_Os08g01130, LOC_Os02g35060, LOC_Os05g07730, LOC_Os02g56160, LOC_Os11g36200, LOC_Os08g44420, LOC_Os12g22330, LOC_Os07g27920, LOC_Os12g25120, LOC_Os06g05110, LOC_Os06g04290, LOC_Os02g49360, LOC_Os03g21070, LOC_Os11g11600, LOC_Os10g27174, LOC_Os12g42620, LOC_Os08g19880, LOC_Os01g65940, ChrUn.fgenesh.gene.74, LOC_Os02g24205, LOC_Os02g35110, LOC_Os07g42540, LOC_Os06g10460, LOC_Os02g30450, LOC_Os02g45580,
LOC_Os10g42170, LOC_Os10g41470, LOC_Os08g13180, LOC_Os02g17450, LOC_Os02g43220, LOC_Os05g47890, LOC_Os02g26840, LOC_Os01g04110, LOC_Os02g34640, LOC_Os04g31840, LOC_Os09g26010, LOC_Os12g37400, LOC_Os10g22370, LOC_Os06g20030, LOC_Os08g06220, LOC_Os03g26960, LOC_Os07g13590, LOC_Os07g36890, LOC_Os01g10780, LOC_Os08g09400, LOC_Os02g51410, LOC_Os02g22070, LOC_Os06g17130, LOC_Os02g57180, LOC_Os01g72090,
LOC_Os01g54380, LOC_Os06g34880, LOC_Os07g08530, ChrUn.fgenesh.gene.68, LOC_Os03g17780, LOC_Os03g43684, LOC_Os02g33560, LOC_Os01g29820, LOC_Os03g63540, LOC_Os07g37520, LOC_Os01g01580, LOC_Os05g06960, LOC_Os02g57340, LOC_Os07g19390, LOC_Os03g43900, LOC_Os05g04830, LOC_Os05g14310, LOC_Os08g30240, LOC_Os05g24170, LOC_Os12g32380, LOC_Os08g27070, LOC_Os03g21310, LOC_Os12g30540, LOC_Os03g32330, LOC_Os06g50090,
LOC_Os05g10360, LOC_Os10g43030, LOC_Os12g18130, LOC_Os05g35900, LOC_Os11g36070, LOC_Os04g53550, LOC_Os07g40510, LOC_Os01g46710, LOC_Os07g38160, LOC_Os05g05320, LOC_Os07g29200, LOC_Os08g05810, LOC_Os03g26440, LOC_Os05g37330, LOC_Os12g38730, LOC_Os12g23830, LOC_Os01g54390, LOC_Os02g50370, LOC_Os06g05368, LOC_Os05g45270, LOC_Os11g31200, LOC_Os04g47190, LOC_Os05g46300, LOC_Os02g06754, LOC_Os05g34770,
LOC_Os03g22450, LOC_Os08g06870, LOC_Os10g33874, LOC_Os10g31760, LOC_Os12g21798, LOC_Os12g21500, LOC_Os06g49150, LOC_Os01g41410, LOC_Os01g51530, LOC_Os08g03640, LOC_Os11g12590, LOC_Os11g01660, LOC_Os03g49650, LOC_Os09g09960, LOC_Os11g46180, LOC_Os06g04660, LOC_Os11g09220, LOC_Os06g11640, LOC_Os05g33644, LOC_Os01g62760, LOC_Os02g30050, LOC_Os09g20600, LOC_Os04g23180, LOC_Os05g40720, LOC_Os09g38740,
LOC_Os12g18550, LOC_Os04g45610, LOC_Os09g32800, LOC_Os07g06060, LOC_Os07g42880, LOC_Os11g32870, LOC_Os03g53080, LOC_Os02g30590, LOC_Os03g21660, LOC_Os09g39700, LOC_Os03g19500, LOC_Os04g40420, LOC_Os09g29350, LOC_Os02g20844, LOC_Os10g34570, LOC_Os04g37740, LOC_Os05g12808, LOC_Os11g09700, LOC_Os02g56990, LOC_Os01g27910, LOC_Os05g30080, LOC_Os07g01130, LOC_Os01g58160, LOC_Os12g42044, LOC_Os06g07180,
LOC_Os12g41400, LOC_Os01g56590, LOC_Os12g18140, LOC_Os02g43950, LOC_Os05g31410, LOC_Os02g21490, LOC_Os04g39160, LOC_Os07g18140, LOC_Os02g53835, LOC_Os07g05920, LOC_Os02g35950, LOC_Os12g42150, LOC_Os09g14880, LOC_Os11g04060, LOC_Os03g39370, LOC_Os06g32850, LOC_Os09g17200, LOC_Os03g63160, LOC_Os12g39650, LOC_Os06g50000, LOC_Os02g42200, LOC_Os03g52430, LOC_Os10g32740, LOC_Os02g12290, LOC_Os08g30690,
LOC_Os03g07470, LOC_Os10g29810, LOC_Os03g18830, LOC_Os07g10720, LOC_Os06g48780, LOC_Os02g40880, LOC_Os01g67134, LOC_Os12g40550, LOC_Os02g48390, LOC_Os07g16210, LOC_Os12g01230, LOC_Os03g06760, LOC_Os07g37790, LOC_Os11g25540, LOC_Os01g63870, LOC_Os05g07000, LOC_Os05g14990, LOC_Os09g24320, LOC_Os02g55950, LOC_Os04g32390, LOC_Os02g31210, LOC_Os04g38980, LOC_Os05g16260, LOC_Os07g44630, LOC_Os02g14150,
LOC_Os03g22410, LOC_Os01g11970, LOC_Os04g58990, LOC_Os05g36050, LOC_Os05g13870, LOC_Os06g04670, LOC_Os06g17690, LOC_Os01g70190, LOC_Os12g04160, LOC_Os11g42740, LOC_Os02g56565, LOC_Os06g16730, LOC_Os01g05050, LOC_Os07g04750, LOC_Os09g09010, LOC_Os08g07850, LOC_Os06g14180, LOC_Os03g50380, LOC_Os04g56480, LOC_Os01g46090, LOC_Os03g04750, LOC_Os10g05010, LOC_Os03g17610, LOC_Os06g18750, LOC_Os02g20270,
LOC_Os07g07094, LOC_Os01g11780, LOC_Os12g39950, LOC_Os07g32530, LOC_Os02g02860, LOC_Os04g44270, LOC_Os02g04490, LOC_Os11g40760, LOC_Os10g17810, LOC_Os01g49890, LOC_Os08g16470, LOC_Os07g48070, LOC_Os10g01810, LOC_Os03g24430, LOC_Os11g02660, LOC_Os02g07180, LOC_Os12g31840, LOC_Os03g02420, LOC_Os05g11360, LOC_Os07g41140, LOC_Os09g26240, LOC_Os02g42210, LOC_Os02g37870, LOC_Os10g28820, LOC_Os09g27240,
LOC_Os08g31210, LOC_Os01g68810, LOC_Os12g10450, LOC_Os02g07810, LOC_Os10g31900, LOC_Os06g48040, LOC_Os12g31370, LOC_Os06g16680, LOC_Os01g43630, LOC_Os07g11020, LOC_Os03g25260, LOC_Os02g01920, LOC_Os06g21330, LOC_Os08g20610, LOC_Os02g14250, LOC_Os06g08080, LOC_Os10g30270, LOC_Os07g37940, LOC_Os07g01470, LOC_Os02g14860, LOC_Os08g26860, LOC_Os02g15610, LOC_Os02g54520, LOC_Os10g28790, LOC_Os02g27769,
LOC_Os02g10300, LOC_Os03g30400, LOC_Os02g15130, LOC_Os04g10219, LOC_Os10g05050, LOC_Os04g44380, LOC_Os03g11200, LOC_Os03g51670, LOC_Os04g58380, LOC_Os03g23000, LOC_Os07g46620, LOC_Os02g36990, LOC_Os08g21450, LOC_Os11g29190, ChrUn.fgenesh.gene.69, LOC_Os08g03990, LOC_Os08g42760, LOC_Os08g09100, LOC_Os06g30330, LOC_Os04g34030, LOC_Os10g40190, LOC_Os04g57480, LOC_Os03g31000, LOC_Os06g34420, LOC_Os06g06740,
LOC_Os01g49290, LOC_Os01g24650, LOC_Os03g22740, LOC_Os03g60380, LOC_Os05g07050, LOC_Os10g34810, LOC_Os10g27330, LOC_Os09g37570, LOC_Os08g25780, LOC_Os01g40720, LOC_Os12g13150, LOC_Os11g12800, LOC_Os04g56810, LOC_Os12g37110, LOC_Os03g38990, LOC_Os12g30340, LOC_Os12g22670, LOC_Os01g42630, LOC_Os06g04040, LOC_Os07g22210, LOC_Os10g29130, LOC_Os03g45744, LOC_Os08g11050, LOC_Os07g04510, LOC_Os01g14110,
LOC_Os04g40130, LOC_Os12g42830, LOC_Os10g41770, LOC_Os04g32760, LOC_Os12g04270, LOC_Os09g38750, LOC_Os08g38690, LOC_Os03g51040, LOC_Os12g07990, LOC_Os06g07474, LOC_Os09g26170, LOC_Os12g01010, LOC_Os03g18220, LOC_Os01g07340, LOC_Os05g30500, LOC_Os07g36400, LOC_Os02g47930, LOC_Os02g49680, LOC_Os07g39660, LOC_Os02g10060, LOC_Os03g42140, LOC_Os09g21780, LOC_Os11g08980, LOC_Os03g29830, LOC_Os04g44390,
LOC_Os12g41930, LOC_Os02g56950, LOC_Os01g21860, LOC_Os03g60780, LOC_Os12g18080, LOC_Os06g40740, LOC_Os03g58640, LOC_Os09g23690, LOC_Os12g02550, LOC_Os02g15800, LOC_Os11g22760, LOC_Os08g36700, LOC_Os12g09290, LOC_Os06g08380, LOC_Os04g31010, LOC_Os03g06510, LOC_Os01g58350, LOC_Os01g36390, LOC_Os06g16030, LOC_Os06g03920, LOC_Os06g07860, LOC_Os04g50740, LOC_Os06g28420, LOC_Os11g26420, LOC_Os12g04710,
LOC_Os12g34260, LOC_Os02g57990, LOC_Os12g06800, LOC_Os04g57490, LOC_Os07g08330, LOC_Os12g24480, LOC_Os05g35630, LOC_Os01g72210, LOC_Os03g38980, LOC_Os01g10340, LOC_Os01g61814, LOC_Os10g29830, LOC_Os11g18630, LOC_Os12g31820, LOC_Os04g04320, LOC_Os12g13140, LOC_Os08g20492, LOC_Os05g44950, LOC_Os12g07240, LOC_Os03g40180, LOC_Os10g40070, LOC_Os12g40560, LOC_Os03g29740, LOC_Os10g42520, LOC_Os08g44480,
LOC_Os04g18790, LOC_Os07g01950, LOC_Os02g44124, LOC_Os07g06800, LOC_Os11g05500, LOC_Os04g38850, LOC_Os07g02240, LOC_Os01g07640, LOC_Os09g37006, LOC_Os10g36229, LOC_Os05g49220, LOC_Os03g12230, LOC_Os12g37090, LOC_Os03g60930, LOC_Os09g07390, LOC_Os12g32240, LOC_Os02g04420, LOC_Os08g33720, LOC_Os11g44310, LOC_Os07g03760, LOC_Os12g42340, LOC_Os06g06730, LOC_Os02g11850, LOC_Os03g10960, LOC_Os03g46750,
LOC_Os03g56760, LOC_Os05g43590, LOC_Os03g07850, LOC_Os03g60240, LOC_Os07g47780, LOC_Os03g11240, LOC_Os03g12960, LOC_Os02g03810, LOC_Os09g15830, LOC_Os05g42120, LOC_Os04g20900, LOC_Os03g39380, LOC_Os03g27770, LOC_Os12g41634, LOC_Os06g08830, LOC_Os06g49140, LOC_Os02g33900, LOC_Os11g14030, LOC_Os03g63700, LOC_Os07g42670, LOC_Os01g58880, LOC_Os05g04570, LOC_Os07g06240, LOC_Os10g15390, LOC_Os01g68260,
LOC_Os04g52340, LOC_Os09g34910, LOC_Os03g46740, LOC_Os08g41350, LOC_Os08g14310, LOC_Os05g21140, LOC_Os07g06610, LOC_Os02g14929, LOC_Os06g39875, LOC_Os03g06960, LOC_Os04g46894, LOC_Os09g33710, LOC_Os02g09940, LOC_Os08g06810, LOC_Os03g05980, LOC_Os11g43610, LOC_Os06g20190, LOC_Os09g25370, LOC_Os06g02270, LOC_Os06g49290, LOC_Os03g22320, LOC_Os12g39830, LOC_Os02g57150, LOC_Os06g11970, LOC_Os07g02040,
LOC_Os02g58520, LOC_Os01g40830, LOC_Os11g06930, LOC_Os03g63490, LOC_Os09g02070, LOC_Os06g40770, LOC_Os03g25250, LOC_Os09g12615, LOC_Os01g10300, ChrSy.fgenesh.gene.74, LOC_Os01g10350, LOC_Os05g05520, LOC_Os05g46570, LOC_Os10g10140, LOC_Os06g44370, LOC_Os11g11590, LOC_Os09g21170, LOC_Os03g64080, LOC_Os03g22610, LOC_Os04g08828, LOC_Os10g42800, LOC_Os03g01900, LOC_Os01g73160, LOC_Os11g22230, LOC_Os01g73110,
LOC_Os02g46320, LOC_Os03g59560, LOC_Os07g38150, LOC_Os12g07870, LOC_Os01g74520, LOC_Os11g42450, LOC_Os04g38540, LOC_Os12g35080, LOC_Os10g26630, LOC_Os07g49510, LOC_Os06g11400, LOC_Os06g40990, LOC_Os02g20980, LOC_Os08g31180, LOC_Os09g23740

Targets with a motif in a conserved element (2629):
LOC_Os12g04000 LOC_Os09g20490 LOC_Os07g47640 LOC_Os10g13800 LOC_Os05g48422 LOC_Os07g44190 LOC_Os12g31380 LOC_Os01g08280 LOC_Os02g35170 LOC_Os11g03410 LOC_Os11g25030 LOC_Os01g68970 LOC_Os02g39730 LOC_Os03g19580 LOC_Os02g50570 LOC_Os01g42140 LOC_Os03g07290 LOC_Os04g35200 LOC_Os01g34600 LOC_Os03g37730 LOC_Os01g66020 LOC_Os03g06200 LOC_Os06g02590 LOC_Os01g64790 LOC_Os02g07420
LOC_Os10g35580 LOC_Os02g06560 LOC_Os01g62020 LOC_Os07g08170 LOC_Os05g01500 LOC_Os05g38580 LOC_Os09g09450 LOC_Os01g28980 LOC_Os01g70525 LOC_Os03g29730 LOC_Os03g10224 LOC_Os10g10350 LOC_Os01g20000 LOC_Os04g36720 LOC_Os07g46370 LOC_Os04g38990 LOC_Os12g42210 LOC_Os09g36190 LOC_Os04g31190 LOC_Os12g07810 LOC_Os02g55140 LOC_Os11g45250 LOC_Os01g62820 LOC_Os01g54910 LOC_Os03g16110
LOC_Os08g05540 ChrUn.fgenesh.gene.85 LOC_Os04g04750 LOC_Os06g09660 LOC_Os08g33460 LOC_Os01g51170 LOC_Os07g45195 LOC_Os12g16310 LOC_Os09g34160 LOC_Os08g28750 LOC_Os02g31980 LOC_Os12g10184 LOC_Os04g44560 LOC_Os10g30870 LOC_Os06g45660 LOC_Os01g43390 LOC_Os05g37170 LOC_Os04g12480 LOC_Os02g40410 LOC_Os05g46290 LOC_Os08g09320 LOC_Os09g24570 LOC_Os02g09690 LOC_Os05g13650 LOC_Os02g02350
LOC_Os01g62600 LOC_Os10g42280 LOC_Os11g05556 LOC_Os04g54610 LOC_Os07g45320 LOC_Os03g62420 LOC_Os01g47270 LOC_Os11g35870 LOC_Os06g02480 LOC_Os05g29000 LOC_Os02g27960 LOC_Os06g11330 LOC_Os01g54960 LOC_Os02g52305 LOC_Os10g42950 LOC_Os02g55940 LOC_Os04g58130 LOC_Os09g04490 LOC_Os01g64360 LOC_Os01g05850 LOC_Os09g24560 LOC_Os05g51820 LOC_Os06g18160 LOC_Os02g49810 LOC_Os10g05940
LOC_Os11g02450 LOC_Os01g55720 LOC_Os04g35090 LOC_Os01g63950 LOC_Os07g12590 LOC_Os07g12810 LOC_Os02g30100 LOC_Os05g01420 LOC_Os01g61830 LOC_Os08g42020 LOC_Os05g29080 LOC_Os01g16340 LOC_Os10g31790 LOC_Os07g42395 LOC_Os05g03200 LOC_Os06g35470 LOC_Os08g07020 LOC_Os05g30010 LOC_Os02g44200 LOC_Os12g41715 LOC_Os07g02950 LOC_Os03g42654 LOC_Os03g58720 LOC_Os06g41050 LOC_Os11g34200
LOC_Os01g68524 LOC_Os09g25590 LOC_Os10g26670 LOC_Os01g54870 LOC_Os04g31950 LOC_Os02g48670 LOC_Os10g41360 LOC_Os02g47790 LOC_Os06g15330 LOC_Os09g26580 LOC_Os04g51360 LOC_Os01g49330 LOC_Os03g54750 LOC_Os05g23270 LOC_Os03g63554 LOC_Os09g28760 LOC_Os01g49350 LOC_Os02g28465 LOC_Os10g02980 LOC_Os06g08520 LOC_Os11g07070 LOC_Os03g45290 LOC_Os04g38274 LOC_Os07g28890 LOC_Os10g23840
LOC_Os07g35860 LOC_Os03g49560 LOC_Os02g26140 LOC_Os02g02950 LOC_Os03g10360 LOC_Os07g05700 LOC_Os05g45920 LOC_Os03g05040 LOC_Os01g09310 LOC_Os01g36460 LOC_Os02g45880 LOC_Os03g03480 LOC_Os03g07070 LOC_Os02g05050 LOC_Os01g55799 LOC_Os12g05770 LOC_Os09g28380 LOC_Os04g39220 LOC_Os12g42660 LOC_Os06g05240 LOC_Os02g09150 LOC_Os03g07234 LOC_Os12g25860 LOC_Os07g41710 LOC_Os02g13330
LOC_Os03g11130 LOC_Os05g05370 LOC_Os04g58780 LOC_Os03g19690 LOC_Os10g26730 LOC_Os04g48330 LOC_Os10g39520 LOC_Os07g12650 LOC_Os02g07240 LOC_Os06g12640 LOC_Os03g09310 LOC_Os04g48720 LOC_Os12g01750 LOC_Os11g16560 ChrSy.fgenesh.gene.80 LOC_Os04g44670 LOC_Os02g35530 LOC_Os11g14300 LOC_Os08g44450 LOC_Os06g44870 LOC_Os10g08850 LOC_Os02g49630 LOC_Os02g53260 LOC_Os09g25050 LOC_Os03g59730
LOC_Os08g20120 LOC_Os08g15080 LOC_Os07g45210 LOC_Os10g09710 LOC_Os03g62650 LOC_Os03g15200 LOC_Os01g01110 LOC_Os02g16790 LOC_Os06g45390 LOC_Os08g37380 LOC_Os03g20860 LOC_Os03g20590 LOC_Os07g07210 LOC_Os06g24370 LOC_Os11g06750 LOC_Os04g39450 LOC_Os03g04940 LOC_Os09g35690 LOC_Os01g46650 LOC_Os05g23430 LOC_Os03g16460 LOC_Os05g33460 LOC_Os01g48770 LOC_Os01g56400 LOC_Os06g39870
LOC_Os09g28560 LOC_Os10g37410 LOC_Os05g47930 LOC_Os02g43810 LOC_Os01g68440 LOC_Os04g26870 LOC_Os07g33898 LOC_Os11g03530 LOC_Os08g29390 LOC_Os01g08790 LOC_Os06g05250 LOC_Os03g50620 LOC_Os10g38860 LOC_Os01g40600 LOC_Os03g27880 LOC_Os01g40980 LOC_Os05g49790 LOC_Os05g05730 LOC_Os02g02920 LOC_Os12g34874 LOC_Os05g46040 LOC_Os11g05370 LOC_Os01g47620 LOC_Os10g37060 LOC_Os08g38910
LOC_Os01g10320 LOC_Os07g41570 LOC_Os07g45330 LOC_Os01g06550 LOC_Os01g59320 LOC_Os01g27880 LOC_Os03g07110 LOC_Os09g25950 LOC_Os03g05450 LOC_Os05g46280 LOC_Os09g20310 LOC_Os05g41530 LOC_Os01g43510 LOC_Os06g36000 LOC_Os03g56241 LOC_Os10g36020 LOC_Os04g08815 LOC_Os07g28880 LOC_Os04g46384 LOC_Os08g40190 LOC_Os10g27120 LOC_Os10g41790 LOC_Os03g08140 LOC_Os12g29660 LOC_Os12g31560
LOC_Os12g39200 LOC_Os01g61210 LOC_Os01g16910 LOC_Os02g27780 LOC_Os02g15740 LOC_Os11g07290 LOC_Os06g44240 LOC_Os03g18380 LOC_Os01g49460 LOC_Os10g33240 LOC_Os08g42010 LOC_Os03g46190 LOC_Os04g18650 LOC_Os10g42540 LOC_Os08g44520 LOC_Os07g37240 LOC_Os02g13860 LOC_Os09g24440 LOC_Os02g55120 LOC_Os12g06650 LOC_Os10g40510 LOC_Os03g11140 LOC_Os06g49860 LOC_Os09g36250 LOC_Os05g03620
LOC_Os10g34370 LOC_Os04g17130 LOC_Os05g46220 LOC_Os03g19275 LOC_Os05g45850 LOC_Os03g15590 LOC_Os03g61030 LOC_Os07g46800 LOC_Os08g36410 LOC_Os01g12460 LOC_Os05g34730 LOC_Os09g13600 LOC_Os07g06440 LOC_Os01g40640 LOC_Os01g08580 LOC_Os09g25314 LOC_Os03g55330 LOC_Os06g47580 LOC_Os03g25820 LOC_Os01g52880 LOC_Os03g45410 LOC_Os05g47630 LOC_Os01g13150 LOC_Os01g09500 LOC_Os06g02120
LOC_Os01g62770 LOC_Os11g07870 LOC_Os06g06480 LOC_Os04g44810 LOC_Os09g21670 LOC_Os04g50090 LOC_Os12g07060 LOC_Os07g44360 LOC_Os11g05980 LOC_Os07g39530 LOC_Os01g53070 LOC_Os12g41620 LOC_Os06g05740 LOC_Os08g24760 LOC_Os05g46740 LOC_Os04g48530 LOC_Os12g43590 LOC_Os03g44820 LOC_Os02g41590 LOC_Os06g13060 LOC_Os04g47900 LOC_Os03g15010 LOC_Os04g33280 LOC_Os10g36610 LOC_Os04g38060
LOC_Os03g50010 LOC_Os10g36680 LOC_Os12g32960 LOC_Os07g49230 LOC_Os08g05480 LOC_Os03g38520 LOC_Os11g47600 LOC_Os12g09710 LOC_Os02g11940 LOC_Os05g32270 LOC_Os12g01400 LOC_Os02g44470 LOC_Os10g39590 LOC_Os06g33520 LOC_Os12g42560 LOC_Os07g46440 LOC_Os11g04050 LOC_Os02g06340 LOC_Os08g14770 LOC_Os01g31570 LOC_Os01g41600 LOC_Os03g60400 LOC_Os03g60900 LOC_Os03g53270 LOC_Os02g58010
LOC_Os01g03020 LOC_Os03g55340 LOC_Os02g35240 LOC_Os05g01920 LOC_Os01g67770 LOC_Os02g21060 LOC_Os09g38400 LOC_Os03g50090 LOC_Os11g34330 LOC_Os12g13530 LOC_Os06g13020 LOC_Os02g57030 LOC_Os12g40260 LOC_Os01g64900 LOC_Os05g36140 LOC_Os03g61480 LOC_Os05g05560 LOC_Os08g06330 LOC_Os04g48840 LOC_Os09g14680 LOC_Os01g63720 LOC_Os06g05910 LOC_Os04g47700 LOC_Os04g51792 LOC_Os02g51700
LOC_Os10g29570 LOC_Os08g07300 LOC_Os07g45100 LOC_Os03g57100 LOC_Os06g16980 LOC_Os06g10420 LOC_Os11g42420 LOC_Os03g08800 LOC_Os01g59510 LOC_Os03g27340 LOC_Os01g73500 LOC_Os01g04730 LOC_Os07g44100 LOC_Os02g15360 LOC_Os03g01530 LOC_Os02g51100 LOC_Os03g53500 LOC_Os03g11990 LOC_Os09g15389 LOC_Os02g39750 LOC_Os08g05970 LOC_Os09g01620 LOC_Os02g19850 LOC_Os04g02670 LOC_Os08g44180
LOC_Os06g42824 LOC_Os05g49320 LOC_Os03g22330 LOC_Os04g43690 LOC_Os03g20750 LOC_Os02g07450 LOC_Os02g56260 LOC_Os04g51270 LOC_Os04g41580 LOC_Os03g25110 LOC_Os10g08580 LOC_Os02g33140 LOC_Os08g39900 LOC_Os07g22940 LOC_Os04g44540 LOC_Os01g48810 LOC_Os02g39740 LOC_Os05g39080 LOC_Os08g05550 LOC_Os03g32526 LOC_Os06g12940 LOC_Os04g35080 LOC_Os09g22550 LOC_Os06g36160 LOC_Os07g26640
LOC_Os04g44760 LOC_Os09g36820 LOC_Os10g40410 LOC_Os03g15120 LOC_Os09g35670 LOC_Os03g18520 LOC_Os12g01820 LOC_Os05g32850 LOC_Os12g08270 LOC_Os02g18920 LOC_Os03g21530 LOC_Os01g63160 LOC_Os06g12590 LOC_Os01g03070 LOC_Os06g46240 LOC_Os08g29370 LOC_Os01g34330 LOC_Os06g30020 LOC_Os07g33100 LOC_Os03g21520 LOC_Os03g13480 LOC_Os08g40860 LOC_Os11g37400 LOC_Os06g14170 LOC_Os02g39600
LOC_Os04g50820 LOC_Os12g01580 LOC_Os01g56460 LOC_Os03g54170 LOC_Os05g49260 LOC_Os05g29676 LOC_Os01g65600 LOC_Os01g13670 LOC_Os05g02400 LOC_Os01g69210 LOC_Os01g13080 LOC_Os03g45250 LOC_Os03g62480 LOC_Os04g33470 LOC_Os03g33060 LOC_Os02g33830 LOC_Os02g09530 LOC_Os01g31810 LOC_Os12g08160 LOC_Os04g56640 LOC_Os02g43600 LOC_Os11g37980 LOC_Os10g31070 LOC_Os11g43550 LOC_Os02g34270
LOC_Os04g38000 LOC_Os02g52030 LOC_Os10g21020 LOC_Os12g34380 LOC_Os08g15450 LOC_Os02g54580 LOC_Os03g59020 LOC_Os01g64720 LOC_Os03g17590 LOC_Os05g06670 LOC_Os03g09830 LOC_Os12g08220 LOC_Os03g54880 LOC_Os04g33670 LOC_Os01g15550 LOC_Os02g44900 LOC_Os10g39060 LOC_Os03g49590 LOC_Os07g10660 LOC_Os01g64480 LOC_Os06g15995 LOC_Os12g39340 LOC_Os01g32710 LOC_Os10g39870 LOC_Os09g36310
LOC_Os02g03730 LOC_Os12g09610 LOC_Os08g05530 LOC_Os07g23244 LOC_Os04g21650 LOC_Os06g03600 LOC_Os01g68030 LOC_Os09g35970 LOC_Os10g42100 LOC_Os02g52380 LOC_Os05g41120 LOC_Os05g31480 LOC_Os01g53980 LOC_Os02g39155 LOC_Os12g43350 LOC_Os04g20360 LOC_Os01g74600 LOC_Os03g61550 LOC_Os05g48260 LOC_Os10g31000 LOC_Os12g05370 LOC_Os08g04170 LOC_Os06g41520 LOC_Os03g11220 LOC_Os03g57070
LOC_Os01g39870 LOC_Os03g09920 LOC_Os05g06360 LOC_Os02g05720 LOC_Os05g24270 LOC_Os08g06130 LOC_Os08g16570 LOC_Os12g43740 LOC_Os11g43530 LOC_Os08g37320 LOC_Os05g03550 LOC_Os08g02130 LOC_Os02g43840 LOC_Os01g53440 LOC_Os02g02290 LOC_Os11g19290 LOC_Os04g40040 LOC_Os06g42210 LOC_Os12g40180 LOC_Os03g64390 LOC_Os02g56219 LOC_Os03g14530 LOC_Os09g03580 LOC_Os07g04220 LOC_Os06g47290
LOC_Os08g01859 LOC_Os04g38750 LOC_Os04g38280 LOC_Os04g14510 LOC_Os11g41840 LOC_Os10g43040 LOC_Os06g47950 LOC_Os06g17250 LOC_Os03g49524 LOC_Os02g14710 LOC_Os04g38700 LOC_Os01g42990 ChrSy.fgenesh.gene.37 LOC_Os06g37070 LOC_Os07g34730 LOC_Os07g38850 LOC_Os05g07270 LOC_Os06g11420 LOC_Os02g36360 LOC_Os03g13190 LOC_Os02g56020 LOC_Os08g09110 LOC_Os05g38520 LOC_Os08g05140 LOC_Os07g12250
LOC_Os12g40460 LOC_Os06g47320 LOC_Os08g31090 LOC_Os12g31480 LOC_Os06g17880 LOC_Os01g22990 LOC_Os04g01290 LOC_Os06g35900 LOC_Os02g35220 LOC_Os06g48750 LOC_Os10g42860 LOC_Os09g34214 LOC_Os07g12660 LOC_Os03g40700 LOC_Os11g29700 LOC_Os04g40900 LOC_Os07g44700 LOC_Os04g57190 LOC_Os01g07350 LOC_Os01g55790 LOC_Os07g03160 LOC_Os09g39590 LOC_Os01g73230 LOC_Os05g08920 LOC_Os06g18980
LOC_Os02g03880 LOC_Os01g54890 LOC_Os06g47570 LOC_Os06g13650 LOC_Os05g35800 LOC_Os06g03500 LOC_Os06g01810 LOC_Os05g38040 LOC_Os02g58590 LOC_Os07g27180 LOC_Os10g35140 LOC_Os07g47300 LOC_Os12g36800 LOC_Os09g36540 LOC_Os07g47570 LOC_Os12g31640 LOC_Os08g37250 LOC_Os10g41440 LOC_Os08g33740 LOC_Os05g40130 LOC_Os07g36830 LOC_Os05g38860 LOC_Os05g34220 LOC_Os01g53060 LOC_Os06g23380
LOC_Os03g18370 LOC_Os08g28200 LOC_Os11g18890 LOC_Os02g49610 LOC_Os08g12850 LOC_Os07g44050 LOC_Os04g02690 LOC_Os03g05460 LOC_Os01g13730 LOC_Os04g44060 LOC_Os03g53920 LOC_Os03g55880 LOC_Os01g47480 LOC_Os07g46750 LOC_Os10g36260 LOC_Os12g44180 LOC_Os08g39060 LOC_Os07g46300 LOC_Os08g04440 LOC_Os01g24590 LOC_Os02g55250 LOC_Os02g14590 LOC_Os03g51840 LOC_Os02g10940 LOC_Os05g14150
